MapMan bin: Protein translocation > nucleus > nucleocytoplasmic transport > cargo receptor activities > export karyopherin (XPO2)
Species: Punica granatum
Database: MapMan bin assignment (PLAZA 5.0)
Identifier: 23.5.1.2.10
Parent bin: Protein translocation > nucleus > nucleocytoplasmic transport > cargo receptor activities

Genes assigned to this bin (1):
- PGR042G2389
